Pentose phosphate pathway in Flexivirga aerilata

Class: Carbohydrate degradation. Proteins placed by automatic annotation (unreviewed entries).

Sub-pathway: D-glyceraldehyde 3-phosphate and beta-D-fructose 6-phosphate from D-ribose 5-phosphate and D-xylulose 5-phosphate (non-oxidative stage)
Step 2 of 3: transaldolase (EC 2.2.1.2). Genes: tal (HJ588_17760, A0A849AL77)
  D-sedoheptulose 7-phosphate + D-glyceraldehyde 3-phosphate = D-erythrose 4-phosphate + beta-D-fructose 6-phosphate [RHEA:17053]

Sub-pathway: D-ribulose 5-phosphate from D-glucose 6-phosphate (oxidative stage)
Step 1 of 3: glucose-6-phosphate dehydrogenase (NADP(+)) (EC 1.1.1.49); glucose-6-phosphate dehydrogenase [NAD(P)(+)] (EC 1.1.1.363). Genes: zwf (HJ588_01200, A0A849AM55), zwf (HJ588_17770, A0A849ANX4)
  D-glucose 6-phosphate + NADP(+) = 6-phospho-D-glucono-1,5-lactone + NADPH + H(+) [RHEA:15841]
Step 2 of 3: 6-phosphogluconolactonase (EC 3.1.1.31). Genes: pgl (HJ588_17780, A0A849ALV6)
  6-phospho-D-glucono-1,5-lactone + H2O = 6-phospho-D-gluconate + H(+) [RHEA:12556]
